MapMan bin: DNA damage response > homologous recombination repair (HR) > Smc5-Smc6 complex > NSE2-SMC5-SMC6 subcomplex > SUMO-ligase component HYP2/NSE2
Species: Erigeron canadensis
Database: MapMan bin assignment (PLAZA 5.0)
Identifier: 14.3.6.1.3
Parent bin: DNA damage response > homologous recombination repair (HR) > Smc5-Smc6 complex > NSE2-SMC5-SMC6 subcomplex

Genes assigned to this bin (1):
- ECA234G0004
